Medtr5g006530 targets
Medicago truncatula, PlantRegMap

Method: promoter scan with the factor's binding motif, no further support

Genes with the motif in their promoter (719):
Medtr0003s0580, Medtr0029s0050, Medtr0030s0030, Medtr0030s0060, Medtr0042s0030, Medtr0046s0210, Medtr0068s0070, Medtr0070s0080, Medtr0096s0020, Medtr0127s0050, Medtr0128s0060, Medtr0132s0050, Medtr0227s0040, Medtr0230s0080, Medtr0274s0010, Medtr0384s0020, Medtr0566s0010, Medtr0573s0020, Medtr0655s0020, Medtr0717s0010, Medtr0775s0020, Medtr1g008120, Medtr1g008910, Medtr1g009570, Medtr1g011580,
Medtr1g014550, Medtr1g017480, Medtr1g018440, Medtr1g018940, Medtr1g019000, Medtr1g021070, Medtr1g022245, Medtr1g027490, Medtr1g027730, Medtr1g028150, Medtr1g031060, Medtr1g033240, Medtr1g035480, Medtr1g036140, Medtr1g037260, Medtr1g037310, Medtr1g040430, Medtr1g040685, Medtr1g041430, Medtr1g041805, Medtr1g045030, Medtr1g046460, Medtr1g046590, Medtr1g047210, Medtr1g048350,
Medtr1g050362, Medtr1g050508, Medtr1g051315, Medtr1g051500, Medtr1g052465, Medtr1g052575, Medtr1g053910, Medtr1g054935, Medtr1g054960, Medtr1g056880, Medtr1g060680, Medtr1g061110, Medtr1g061640, Medtr1g063420, Medtr1g064380, Medtr1g067100, Medtr1g067420, Medtr1g068820, Medtr1g069090, Medtr1g069955, Medtr1g073570, Medtr1g073620, Medtr1g073870, Medtr1g074070, Medtr1g074380,
Medtr1g076500, Medtr1g077280, Medtr1g078380, Medtr1g079940, Medtr1g080120, Medtr1g081890, Medtr1g081900, Medtr1g082440, Medtr1g082680, Medtr1g084190, Medtr1g085530, Medtr1g086250, Medtr1g086640, Medtr1g087380, Medtr1g088850, Medtr1g090917, Medtr1g092990, Medtr1g094065, Medtr1g095530, Medtr1g098690, Medtr1g100090, Medtr1g100707, Medtr1g102880, Medtr1g103380, Medtr1g103610,
Medtr1g107065, Medtr1g107525, Medtr1g109310, Medtr1g110710, Medtr1g111660, Medtr1g115170, Medtr1g115440, Medtr1g116900, Medtr1g484930, Medtr1g492910, Medtr2g009360, Medtr2g010980, Medtr2g011170, Medtr2g011450, Medtr2g012650, Medtr2g017905, Medtr2g019860, Medtr2g020620, Medtr2g020800, Medtr2g021190, Medtr2g021480, Medtr2g023520, Medtr2g023750, Medtr2g026110, Medtr2g027690,
Medtr2g027730, Medtr2g028300, Medtr2g030260, Medtr2g030855, Medtr2g031720, Medtr2g034960, Medtr2g035320, Medtr2g037610, Medtr2g038550, Medtr2g040280, Medtr2g042310, Medtr2g042450, Medtr2g042740, Medtr2g043810, Medtr2g046000, Medtr2g049140, Medtr2g049305, Medtr2g049770, Medtr2g054710, Medtr2g058870, Medtr2g069320, Medtr2g070050, Medtr2g072670, Medtr2g072740, Medtr2g072860,
Medtr2g073530, Medtr2g075600, Medtr2g079380, Medtr2g079400, Medtr2g080290, Medtr2g081170, Medtr2g081220, Medtr2g081810, Medtr2g083000, Medtr2g083710, Medtr2g086160, Medtr2g087540, Medtr2g088220, Medtr2g089030, Medtr2g090705, Medtr2g093650, Medtr2g093660, Medtr2g095950, Medtr2g096460, Medtr2g096740, Medtr2g097530, Medtr2g097780, Medtr2g097890, Medtr2g099010, Medtr2g100380,
Medtr2g101390, Medtr2g102500, Medtr2g104560, Medtr2g437280, Medtr2g437400, Medtr2g438010, Medtr2g438560, Medtr2g461940, Medtr3g005440, Medtr3g005970, Medtr3g006570, Medtr3g006660, Medtr3g008100, Medtr3g008160, Medtr3g009470, Medtr3g009530, Medtr3g011370, Medtr3g013430, Medtr3g014360, Medtr3g014500, Medtr3g014650, Medtr3g019050, Medtr3g020700, Medtr3g028440, Medtr3g029520,
Medtr3g029550, Medtr3g029720, Medtr3g034460, Medtr3g034810, Medtr3g037270, Medtr3g037470, Medtr3g048390, Medtr3g048675, Medtr3g048760, Medtr3g051240, Medtr3g052285, Medtr3g052330, Medtr3g054130, Medtr3g061050, Medtr3g061070, Medtr3g061480, Medtr3g061805, Medtr3g062020, Medtr3g062490, Medtr3g063350, Medtr3g063360, Medtr3g064040, Medtr3g064110, Medtr3g065440, Medtr3g065705,
Medtr3g067500, Medtr3g067745, Medtr3g068050, Medtr3g068140, Medtr3g070730, Medtr3g071440, Medtr3g071940, Medtr3g072940, Medtr3g074320, Medtr3g074340, Medtr3g074370, Medtr3g074760, Medtr3g075000, Medtr3g078210, Medtr3g078653, Medtr3g080280, Medtr3g080460, Medtr3g081450, Medtr3g081460, Medtr3g083860, Medtr3g084040, Medtr3g086460, Medtr3g086760, Medtr3g088570, Medtr3g088575,
Medtr3g088650, Medtr3g091130, Medtr3g091140, Medtr3g091860, Medtr3g092360, Medtr3g092500, Medtr3g092840, Medtr3g093520, Medtr3g093770, Medtr3g094580, Medtr3g095440, Medtr3g095480, Medtr3g096290, Medtr3g098860, Medtr3g098990, Medtr3g105520, Medtr3g108300, Medtr3g108650, Medtr3g108900, Medtr3g109340, Medtr3g110640, Medtr3g111190, Medtr3g113640, Medtr3g115050, Medtr3g115980,
Medtr3g117280, Medtr3g117330, Medtr3g117580, Medtr3g117850, Medtr3g118470, Medtr3g118500, Medtr3g448540, Medtr3g449550, Medtr3g450680, Medtr3g456070, Medtr3g462070, Medtr3g462780, Medtr3g465920, Medtr3g466520, Medtr3g467490, Medtr4g006200, Medtr4g007660, Medtr4g010565, Medtr4g015790, Medtr4g018760, Medtr4g021500, Medtr4g021560, Medtr4g024960, Medtr4g025460, Medtr4g028100,
Medtr4g029200, Medtr4g031680, Medtr4g033015, Medtr4g033025, Medtr4g036275, Medtr4g040020, Medtr4g045667, Medtr4g045683, Medtr4g046020, Medtr4g046113, Medtr4g046780, Medtr4g049650, Medtr4g050430, Medtr4g050435, Medtr4g051270, Medtr4g052200, Medtr4g052340, Medtr4g052550, Medtr4g053240, Medtr4g056170, Medtr4g056300, Medtr4g057525, Medtr4g059340, Medtr4g059730, Medtr4g060650,
Medtr4g060705, Medtr4g061070, Medtr4g061110, Medtr4g061120, Medtr4g061140, Medtr4g061390, Medtr4g063030, Medtr4g063060, Medtr4g064590, Medtr4g065940, Medtr4g068370, Medtr4g069820, Medtr4g070245, Medtr4g071080, Medtr4g073950, Medtr4g074000, Medtr4g076180, Medtr4g076265, Medtr4g077190, Medtr4g077210, Medtr4g077280, Medtr4g078750, Medtr4g078760, Medtr4g079330, Medtr4g080020,
Medtr4g080787, Medtr4g082330, Medtr4g082335, Medtr4g086270, Medtr4g086560, Medtr4g088735, Medtr4g088740, Medtr4g088760, Medtr4g088905, Medtr4g089015, Medtr4g091020, Medtr4g091490, Medtr4g092580, Medtr4g092980, Medtr4g094280, Medtr4g094680, Medtr4g094772, Medtr4g095012, Medtr4g096750, Medtr4g098820, Medtr4g099390, Medtr4g100730, Medtr4g104095, Medtr4g104260, Medtr4g106370,
Medtr4g108790, Medtr4g114643, Medtr4g114770, Medtr4g117480, Medtr4g117850, Medtr4g117980, Medtr4g118420, Medtr4g119380, Medtr4g120300, Medtr4g121930, Medtr4g122090, Medtr4g122800, Medtr4g123750, Medtr4g125055, Medtr4g125510, Medtr4g127803, Medtr4g128150, Medtr4g128640, Medtr4g129020, Medtr4g129390, Medtr4g130650, Medtr4g131370, Medtr4g131830, Medtr4g133550, Medtr4g134150,
Medtr4g415380, Medtr5g004910, Medtr5g004990, Medtr5g005940, Medtr5g006430, Medtr5g011020, Medtr5g011470, Medtr5g011640, Medtr5g012525, Medtr5g012890, Medtr5g013790, Medtr5g014260, Medtr5g015530, Medtr5g015830, Medtr5g016000, Medtr5g016120, Medtr5g017050, Medtr5g023240, Medtr5g023330, Medtr5g024740, Medtr5g025430, Medtr5g025640, Medtr5g025910, Medtr5g025980, Medtr5g028840,
Medtr5g030790, Medtr5g032100, Medtr5g033170, Medtr5g034280, Medtr5g034290, Medtr5g034320, Medtr5g034340, Medtr5g034740, Medtr5g035200, Medtr5g040170, Medtr5g042150, Medtr5g042170, Medtr5g042180, Medtr5g042440, Medtr5g043580, Medtr5g043835, Medtr5g044730, Medtr5g048740, Medtr5g049520, Medtr5g055370, Medtr5g055470, Medtr5g055550, Medtr5g055900, Medtr5g058320, Medtr5g059260,
Medtr5g061880, Medtr5g062610, Medtr5g062890, Medtr5g066070, Medtr5g066450, Medtr5g067250, Medtr5g068050, Medtr5g069230, Medtr5g069950, Medtr5g071180, Medtr5g071610, Medtr5g071990, Medtr5g072530, Medtr5g072620, Medtr5g072850, Medtr5g073920, Medtr5g075520, Medtr5g076980, Medtr5g079460, Medtr5g080400, Medtr5g084700, Medtr5g085313, Medtr5g085360, Medtr5g088430, Medtr5g088470,
Medtr5g088550, Medtr5g089780, Medtr5g090360, Medtr5g091730, Medtr5g093560, Medtr5g094850, Medtr5g095375, Medtr5g096150, Medtr5g097940, Medtr5g098060, Medtr5g098590, Medtr5g099270, Medtr5g099280, Medtr5g459500, Medtr5g464340, Medtr5g464650, Medtr5g464700, Medtr6g003990, Medtr6g004220, Medtr6g004400, Medtr6g007175, Medtr6g007730, Medtr6g011310, Medtr6g012600, Medtr6g012780,
Medtr6g013950, Medtr6g014250, Medtr6g014795, Medtr6g016780, Medtr6g017040, Medtr6g021680, Medtr6g022460, Medtr6g022740, Medtr6g033445, Medtr6g033715, Medtr6g033740, Medtr6g034410, Medtr6g038150, Medtr6g038250, Medtr6g042610, Medtr6g047550, Medtr6g047570, Medtr6g054200, Medtr6g059320, Medtr6g059330, Medtr6g065170, Medtr6g065690, Medtr6g069630, Medtr6g070890, Medtr6g071410,
Medtr6g078890, Medtr6g079095, Medtr6g079230, Medtr6g081390, Medtr6g082700, Medtr6g083260, Medtr6g089570, Medtr6g464190, Medtr6g465890, Medtr7g005860, Medtr7g005950, Medtr7g007100, Medtr7g007330, Medtr7g007340, Medtr7g009390, Medtr7g010200, Medtr7g012605, Medtr7g013500, Medtr7g018290, Medtr7g018310, Medtr7g018350, Medtr7g021000, Medtr7g021260, Medtr7g021770, Medtr7g021880,
Medtr7g022710, Medtr7g023760, Medtr7g025630, Medtr7g025640, Medtr7g026550, Medtr7g031830, Medtr7g033415, Medtr7g033770, Medtr7g035095, Medtr7g039430, Medtr7g051295, Medtr7g053180, Medtr7g053530, Medtr7g056503, Medtr7g056623, Medtr7g056717, Medtr7g056730, Medtr7g056737, Medtr7g056753, Medtr7g057740, Medtr7g059360, Medtr7g060500, Medtr7g062880, Medtr7g066410, Medtr7g068360,
Medtr7g069120, Medtr7g069270, Medtr7g070760, Medtr7g073140, Medtr7g073560, Medtr7g074900, Medtr7g075885, Medtr7g076360, Medtr7g076370, Medtr7g076460, Medtr7g077250, Medtr7g077810, Medtr7g077815, Medtr7g078910, Medtr7g079510, Medtr7g079640, Medtr7g080280, Medtr7g081220, Medtr7g081580, Medtr7g081605, Medtr7g081780, Medtr7g082360, Medtr7g082510, Medtr7g082760, Medtr7g083130,
Medtr7g083180, Medtr7g083770, Medtr7g083800, Medtr7g084220, Medtr7g084730, Medtr7g085970, Medtr7g086920, Medtr7g086940, Medtr7g087510, Medtr7g090930, Medtr7g092440, Medtr7g092940, Medtr7g093290, Medtr7g095300, Medtr7g097130, Medtr7g097170, Medtr7g098480, Medtr7g099280, Medtr7g100510, Medtr7g100560, Medtr7g101083, Medtr7g101830, Medtr7g103300, Medtr7g103490, Medtr7g105260,
Medtr7g105840, Medtr7g106150, Medtr7g109860, Medtr7g109875, Medtr7g112417, Medtr7g115670, Medtr7g116380, Medtr7g117930, Medtr7g118200, Medtr7g446110, Medtr7g446140, Medtr7g481600, Medtr8g006610, Medtr8g006690, Medtr8g007285, Medtr8g009280, Medtr8g010060, Medtr8g010200, Medtr8g012005, Medtr8g012410, Medtr8g012650, Medtr8g014780, Medtr8g015340, Medtr8g016630, Medtr8g018747,
Medtr8g020915, Medtr8g020950, Medtr8g020965, Medtr8g023500, Medtr8g027660, Medtr8g028105, Medtr8g031380, Medtr8g036255, Medtr8g037200, Medtr8g037210, Medtr8g037215, Medtr8g041330, Medtr8g044120, Medtr8g044210, Medtr8g046550, Medtr8g058250, Medtr8g064820, Medtr8g064950, Medtr8g066290, Medtr8g066430, Medtr8g066470, Medtr8g066823, Medtr8g067090, Medtr8g068940, Medtr8g070830,
Medtr8g072590, Medtr8g072640, Medtr8g073225, Medtr8g073950, Medtr8g074760, Medtr8g074930, Medtr8g075260, Medtr8g075620, Medtr8g077030, Medtr8g079482, Medtr8g080190, Medtr8g085290, Medtr8g085780, Medtr8g086270, Medtr8g086320, Medtr8g089440, Medtr8g089655, Medtr8g089790, Medtr8g090230, Medtr8g091320, Medtr8g093000, Medtr8g094610, Medtr8g095375, Medtr8g096660, Medtr8g096700,
Medtr8g096880, Medtr8g096990, Medtr8g097220, Medtr8g098950, Medtr8g099570, Medtr8g099840, Medtr8g104370, Medtr8g104380, Medtr8g107670, Medtr8g442490, Medtr8g461570, Medtr8g464870, Medtr8g466410, Medtr8g466470, Medtr8g467220, Medtr8g467500, Medtr8g468380, Medtr8g468500, Medtr8g471120
